Flavobacterium_sp_S1_bc01_testmultiplegenomes (TheMEMOLab/SalmonMicrobialGenomeAtlas_SMGA): Glycolysis / Gluconeogenesis
Organism: Flavobacterium sp. S1
17 reactions and 27 genes.
The model file names no subsystems; reactions are grouped by the subsystem or pathway that their identifiers have in BiGG, VMH, KEGG or MetaCyc, so a group may be only a fragment of its pathway.

1. ATP oxaloacetate carboxy lyase transphosphorylatingphosphoenolpyruvate forming, EC 4.1.1.49
   ATP + Oxaloacetate -> ADP + CO2 + Phosphoenolpyruvate  (cytosol)
   Genes: Flavobacterium_sp._S1_bc01__testmultiplegenomes.RAST.CDS.1121

2. ATP pyruvate 2 O phosphotransferase, EC 2.7.1.40
   H+ + ADP + Phosphoenolpyruvate -> ATP + Pyruvate  (cytosol)
   Genes: Flavobacterium_sp._S1_bc01__testmultiplegenomes.RAST.CDS.1681

3. pyruvate thiamin diphosphate acetaldehydetransferase decarboxylating, EC 1.2.4.1, 2.2.1.6, 4.1.1.1
   H+ + Thiamine diphosphate + Pyruvate -> CO2 + Hydroxy ethyl Thiamin diphosphate  (cytosol)
   Genes: (Flavobacterium_sp._S1_bc01__testmultiplegenomes.RAST.CDS.3351 and Flavobacterium_sp._S1_bc01__testmultiplegenomes.RAST.CDS.3352) or (Flavobacterium_sp._S1_bc01__testmultiplegenomes.RAST.CDS.1030 and Flavobacterium_sp._S1_bc01__testmultiplegenomes.RAST.CDS.952)

4. R03270, EC 1.2.4.1
   Hydroxy ethyl Thiamin diphosphate + Lipoamide -> Thiamine diphosphate + S-Acetyldihydrolipoamide  (cytosol)
   Genes: Flavobacterium_sp._S1_bc01__testmultiplegenomes.RAST.CDS.952 and Flavobacterium_sp._S1_bc01__testmultiplegenomes.RAST.CDS.1030

5. acetyl CoA enzyme N6 dihydrolipoyllysine S acetyltransferase, EC 2.3.1.12
   Coenzyme A + S-Acetyldihydrolipoamide -> Acetyl-CoA + Dihydrolipoamide  (cytosol)
   Genes: Flavobacterium_sp._S1_bc01__testmultiplegenomes.RAST.CDS.953

6. 2 phospho D glycerate hydro lyase phosphoenolpyruvate forming, EC 4.2.1.11
   D-Glycerate 2-phosphate <-> H2O + Phosphoenolpyruvate  (cytosol)
   Genes: Flavobacterium_sp._S1_bc01__testmultiplegenomes.RAST.CDS.849

7. ethanol NAD plus oxidoreductase, EC 1.1.1.1, 1.1.1.71
   Nicotinamide adenine dinucleotide + Ethanol <-> H+ + Nicotinamide adenine dinucleotide - reduced + Acetaldehyde  (cytosol)
   Genes: Flavobacterium_sp._S1_bc01__testmultiplegenomes.RAST.CDS.2583 or Flavobacterium_sp._S1_bc01__testmultiplegenomes.RAST.CDS.3453

8. Acetaldehyde NAD plus oxidoreductase, EC 1.2.1.3, 1.2.1.5
   H2O + Nicotinamide adenine dinucleotide + Acetaldehyde -> 2 H+ + Nicotinamide adenine dinucleotide - reduced + Acetate  (cytosol)
   Genes: Flavobacterium_sp._S1_bc01__testmultiplegenomes.RAST.CDS.3237 or Flavobacterium_sp._S1_bc01__testmultiplegenomes.RAST.CDS.2976

9. Acetate CoA ligase AMP forming, EC 6.2.1.1
   ATP + Coenzyme A + Acetate -> H+ + Diphosphate + AMP + Acetyl-CoA  (cytosol)
   Genes: Flavobacterium_sp._S1_bc01__testmultiplegenomes.RAST.CDS.3354 or Flavobacterium_sp._S1_bc01__testmultiplegenomes.RAST.CDS.1087 or Flavobacterium_sp._S1_bc01__testmultiplegenomes.RAST.CDS.1086

10. Acetaldehyde NADP plus oxidoreductase, EC 1.2.1.3, 1.2.1.4, 1.2.1.5
   H2O + Nicotinamide adenine dinucleotide phosphate + Acetaldehyde -> 2 H+ + Nicotinamide adenine dinucleotide phosphate - reduced + Acetate  (cytosol)
   Genes: Flavobacterium_sp._S1_bc01__testmultiplegenomes.RAST.CDS.1610

11. alpha D Glucose 1 phosphate 1 6 phosphomutase, EC 5.4.2.2, 5.4.2.5
   D-Glucose 1-phosphate <-> D-Glucose 6-phosphate  (cytosol)
   Genes: Flavobacterium_sp._S1_bc01__testmultiplegenomes.RAST.CDS.577

12. 2 Phospho D glycerate 2 3 phosphomutase, EC 5.4.2.1, 5.4.2.11, 5.4.2.12
   D-Glycerate 2-phosphate <-> 3-Phospho-D-glycerate  (cytosol)
   Genes: Flavobacterium_sp._S1_bc01__testmultiplegenomes.RAST.CDS.2869 or Flavobacterium_sp._S1_bc01__testmultiplegenomes.RAST.CDS.2050

13. ATP 3 phospho D glycerate 1 phosphotransferase, EC 2.7.2.3
   ATP + 3-Phospho-D-glycerate <-> ADP + 3-Phospho-D-glyceroyl phosphate  (cytosol)
   Genes: Flavobacterium_sp._S1_bc01__testmultiplegenomes.RAST.CDS.1439

14. D glyceraldehyde 3 phosphate NAD plus oxidoreductase phosphorylating, EC 1.2.1.12, 1.2.1.59
   Phosphate + Nicotinamide adenine dinucleotide + Glyceraldehyde 3-phosphate <-> H+ + Nicotinamide adenine dinucleotide - reduced + 3-Phospho-D-glyceroyl phosphate  (cytosol)
   Genes: Flavobacterium_sp._S1_bc01__testmultiplegenomes.RAST.CDS.3687 or (Flavobacterium_sp._S1_bc01__testmultiplegenomes.RAST.CDS.2270 or Flavobacterium_sp._S1_bc01__testmultiplegenomes.RAST.CDS.90 or Flavobacterium_sp._S1_bc01__testmultiplegenomes.RAST.CDS.641)

15. D glyceraldehyde 3 phosphate NADP plus oxidoreductase phosphorylating, EC 1.2.1.13, 1.2.1.59
   H+ + Nicotinamide adenine dinucleotide phosphate - reduced + 3-Phospho-D-glyceroyl phosphate -> Phosphate + Nicotinamide adenine dinucleotide phosphate + Glyceraldehyde 3-phosphate  (cytosol)
   Genes: Flavobacterium_sp._S1_bc01__testmultiplegenomes.RAST.CDS.3687

16. D glyceraldehyde 3 phosphate aldose ketose isomerase, EC 5.3.1.1
   Glyceraldehyde 3-phosphate <-> Dihydroxyacetone phosphate  (cytosol)
   Genes: Flavobacterium_sp._S1_bc01__testmultiplegenomes.RAST.CDS.2732

17. beta D Glucose 6 phosphate ketol isomerase, EC 5.3.1.9
   Beta D glucose 6 phosphate <-> D-Fructose 6-phosphate  (cytosol)
   Genes: Flavobacterium_sp._S1_bc01__testmultiplegenomes.RAST.CDS.1673 or Flavobacterium_sp._S1_bc01__testmultiplegenomes.RAST.CDS.1579